Lipid IV(A) biosynthesis in Sulfurovum lithotrophicum

Class: Glycolipid biosynthesis. Proteins placed by automatic annotation (unreviewed entries).

Sub-pathway: lipid IV(A) from (3R)-3-hydroxytetradecanoyl-[acyl-carrier-protein] and UDP-N-acetyl-alpha-D-glucosamine
Step 1 of 6: acyl-[acyl-carrier-protein]--UDP-N-acetylglucosamine O-acyltransferase (EC 2.3.1.129). Genes: lpxA (YH65_04490, A0A7U4RQJ1)
  a (3R)-hydroxyacyl-[ACP] + UDP-N-acetyl-alpha-D-glucosamine = a UDP-3-O-[(3R)-3-hydroxyacyl]-N-acetyl-alpha-D-glucosamine + holo-[ACP] [RHEA:67812]
Step 2 of 6: UDP-3-O-acyl-N-acetylglucosamine deacetylase (EC 3.5.1.108). Genes: lpxC (YH65_02120, A0A7U4RQ37)
  a UDP-3-O-[(3R)-3-hydroxyacyl]-N-acetyl-alpha-D-glucosamine + H2O = a UDP-3-O-[(3R)-3-hydroxyacyl]-alpha-D-glucosamine + acetate [RHEA:67816]
Step 6 of 6: tetraacyldisaccharide 4'-kinase (EC 2.7.1.130). Genes: lpxK (YH65_03680, A0A7U4M324)
  a lipid A disaccharide + ATP = a lipid IVA + ADP + H(+) [RHEA:67840]
